Ether lipid metabolism - Panicum hallii (Hall's panicgrass)
KEGG pathway phai00565
Organism: Panicum hallii (Hall's panicgrass) (Eukaryotes > Plants > Monocots > Grass family)
Projected from a reference pathway through KEGG orthologs, so not all of it need apply to this organism.
Class: Metabolism > Lipid metabolism

## Reactions
  O-1-Alk-1-enyl-2-acyl-sn-glycero-3-phosphoethanolamine => 1-(1-Alkenyl)-sn-glycero-3-phosphoethanolamine. O-1-Alk-1-enyl-2-acyl-sn-glycero-3-phosphoethanolamine + H2O <=> 1-(1-Alkenyl)-sn-glycero-3-phosphoethanolamine + Carboxylate (R07379, EC 3.1.1.4). Catalysed by secretory phospholipase A2: 112877272; TAG lipase / steryl ester hydrolase / phospholipase A2 / LPA acyltransferase: 112874731, 112891899.
  O-1-Alk-1-enyl-2-acyl-sn-glycero-3-phosphoethanolamine => 1-Alkenyl-2-acylglycerol. O-1-Alk-1-enyl-2-acyl-sn-glycero-3-phosphoethanolamine + H2O <=> 1-Alkenyl-2-acylglycerol + Ethanolamine phosphate (R07381, EC 3.1.4.3). Catalysed by phospholipase C: 112874704, 112895662, 112895908, 112903250.
  O-1-Alk-1-enyl-2-acyl-sn-glycero-3-phosphoethanolamine <=> 1-Alkenyl-2-acylglycerol. O-1-Alk-1-enyl-2-acyl-sn-glycero-3-phosphoethanolamine + CMP <=> 1-Alkenyl-2-acylglycerol + CDP-ethanolamine (R07384, EC 2.7.8.1). Catalysed by ethanolaminephosphotransferase: 112882481, 112889578.
  O-1-Alk-1-enyl-2-acyl-sn-glycero-3-phosphoethanolamine => 2-Acyl-1-(1-alkenyl)-sn-glycero-3-phosphate. O-1-Alk-1-enyl-2-acyl-sn-glycero-3-phosphoethanolamine + H2O <=> 2-Acyl-1-(1-alkenyl)-sn-glycero-3-phosphate + Ethanolamine (R07385, EC 3.1.4.4). Catalysed by phospholipase D1/2: 112874880, 112876013, 112876368, 112879573, 112880635, 112882026, 112883791, 112884618, 112884782, 112889581, 112892106, 112892117, 112893326, 112903138; phospholipase D3/4: 112890199.
  1-Organyl-2-lyso-sn-glycero-3-phosphocholine => 2-Acetyl-1-alkyl-sn-glycero-3-phosphocholine. Acetyl-CoA + 1-Organyl-2-lyso-sn-glycero-3-phosphocholine <=> CoA + 2-Acetyl-1-alkyl-sn-glycero-3-phosphocholine (R03437, EC 2.3.1.67). Catalysed by lysophosphatidylcholine acyltransferase / lyso-PAF acetyltransferase: 112887509, 112888712, 112894016; lysophospholipid acyltransferase: 112886924.
  1-Organyl-2-lyso-sn-glycero-3-phosphocholine => 1-Radyl-2-acyl-sn-glycero-3-phosphocholine. Acyl-CoA + 1-Organyl-2-lyso-sn-glycero-3-phosphocholine <=> CoA + 1-Radyl-2-acyl-sn-glycero-3-phosphocholine (R03438, EC 2.3.1.23). Catalysed by lysophosphatidylcholine acyltransferase / lyso-PAF acetyltransferase: 112887509, 112888712, 112894016.
  1-Radyl-2-acyl-sn-glycero-3-phosphocholine => 1-Organyl-2-lyso-sn-glycero-3-phosphocholine. 1-Radyl-2-acyl-sn-glycero-3-phosphocholine + H2O <=> 1-Organyl-2-lyso-sn-glycero-3-phosphocholine + Carboxylate (R07387, EC 3.1.1.4). Catalysed by secretory phospholipase A2: 112877272; TAG lipase / steryl ester hydrolase / phospholipase A2 / LPA acyltransferase: 112874731, 112891899.
  1-Alkyl-2-acylglycerol => 1-Alkyl-2-acylglycerophosphoethanolamine. CDP-ethanolamine + 1-Alkyl-2-acylglycerol <=> CMP + 1-Alkyl-2-acylglycerophosphoethanolamine (R06364, EC 2.7.8.1). Catalysed by ethanolaminephosphotransferase: 112882481, 112889578.
